Fatty acid synthesis in Leuconostoc pseudomesenteroides ERR2221296
Subsystem of AGORA2 Leuconostoc pseudomesenteroides ERR2221296, a genome-scale metabolic model of Leuconostoc pseudomesenteroides ERR2221296, version 2.01. It holds 107 reactions and 7 genes.
Reactions are grouped by the subsystem they have in other AGORA2 strains.

1. 2-methylpropionyl-ACPmalonyl-[acyl-carrier-protein] C-acyltransferase (decarboxylating) (3OAS2M3), EC 2.3.1.41
   2-methylpropionyl-ACP,isobutyryl-ACP + H+ + Malonyl-[acyl-carrier protein] => 4-methyl-3-oxo-pentanoyl-ACP + acyl carrier protein + CO2  (cytoplasm)
   Genes: ERR2221296.contigs.RAST.CDS.1636 and (ERR2221296.contigs.RAST.CDS.1631 or ERR2221296.contigs.RAST.CDS.1662)

2. 4-methyl-3-oxo-pentanoyl-ACPNADP+ oxidoreductase (3OAR4M5), EC 1.1.1.100
   4-methyl-3-oxo-pentanoyl-ACP + H+ + NADPH <=> 4-methyl-3-hydroxy-pentanoyl-ACP + NADP+  (cytoplasm)
   Genes: ERR2221296.contigs.RAST.CDS.1635

3. 3-methylbutanoyl-ACPmalonyl-[acyl-carrier-protein] C-acyltransferase (decarboxylating) (3OAS3M4), EC 2.3.1.41
   3-methylbutanoyl-ACP,isovaleryl-ACP + H+ + Malonyl-[acyl-carrier protein] => 5-methyl-3-oxo-hexanoyl-ACP + acyl carrier protein + CO2  (cytoplasm)
   Genes: ERR2221296.contigs.RAST.CDS.1636 and (ERR2221296.contigs.RAST.CDS.1662 or ERR2221296.contigs.RAST.CDS.1631)

4. 5-methyl-3-oxo-hexanoyl-ACPNADP+ oxidoreductase (3OAR5M6), EC 1.1.1.100
   5-methyl-3-oxo-hexanoyl-ACP + H+ + NADPH <=> 5-methyl-3-hydroxy-hexanoyl-ACP + NADP+  (cytoplasm)
   Genes: ERR2221296.contigs.RAST.CDS.1635

5. 5-methyl-3-hydroxy-hexanoyl-ACP hydro-lyase (3HAD5M6), EC 4.2.1.59
   5-methyl-3-hydroxy-hexanoyl-ACP => 5-methyl-trans-hex-2-enoyl-ACP + H2O  (cytoplasm)

6. 5mthex2eACP[c][e]:nad[c]P+ oxidoreductase (A-specific) (EAR5M6), EC 1.3.1.10
   5-methyl-trans-hex-2-enoyl-ACP + H+ + NADPH => 5-methyl-hexanoyl-ACP + NADP+  (cytoplasm)
   Genes: ERR2221296.contigs.RAST.CDS.90 or ERR2221296.contigs.RAST.CDS.18

7. 5-methyl-hexanoyl-ACPmalonyl-[acyl-carrier-protein] C-acyltransferase (decarboxylating) (3OAS5M6), EC 2.3.1.41
   5-methyl-hexanoyl-ACP + H+ + Malonyl-[acyl-carrier protein] => 7-methyl-3-oxo-octanoyl-ACP + acyl carrier protein + CO2  (cytoplasm)
   Genes: ERR2221296.contigs.RAST.CDS.1636 and (ERR2221296.contigs.RAST.CDS.1631 or ERR2221296.contigs.RAST.CDS.1662)

8. 7-methyl-3-oxo-octanoyl-ACPNADP+ oxidoreductase (3OAR7M8), EC 1.1.1.100
   7-methyl-3-oxo-octanoyl-ACP + H+ + NADPH <=> 7-methyl-3-hydroxy-octanoyl-ACP + NADP+  (cytoplasm)
   Genes: ERR2221296.contigs.RAST.CDS.1635

9. 7-methyl-3-hydroxy-octanoyl-ACP hydro-lyase (3HAD7M8), EC 4.2.1.59
   7-methyl-3-hydroxy-octanoyl-ACP => 7-methyl-trans-oct-2-enoyl-ACP + H2O  (cytoplasm)

10. 7mtoct2eACP[c][e]:nad[c]P+ oxidoreductase (A-specific) (EAR7M8), EC 1.3.1.10
   7-methyl-trans-oct-2-enoyl-ACP + H+ + NADPH => 7-methyl-octanoyl-ACP + NADP+  (cytoplasm)
   Genes: ERR2221296.contigs.RAST.CDS.90 or ERR2221296.contigs.RAST.CDS.18

11. 7-methyl-octanoyl-ACPmalonyl-[acyl-carrier-protein] C-acyltransferase (decarboxylating) (3OAS7M8), EC 2.3.1.41
   7-methyl-octanoyl-ACP + H+ + Malonyl-[acyl-carrier protein] => 9-methyl-3-oxo-decanoyl-ACP + acyl carrier protein + CO2  (cytoplasm)
   Genes: (ERR2221296.contigs.RAST.CDS.1631 or ERR2221296.contigs.RAST.CDS.1662) and ERR2221296.contigs.RAST.CDS.1636

12. 9-methyl-3-oxo-decanoyl-ACPNADP+ oxidoreductase (3OAR9M10), EC 1.1.1.100
   9-methyl-3-oxo-decanoyl-ACP + H+ + NADPH <=> 9-methyl-3-hydroxy-decanoyl-ACP + NADP+  (cytoplasm)
   Genes: ERR2221296.contigs.RAST.CDS.1635

13. 9-methyl-3-hydroxy-decanoyl-ACP hydro-lyase (3HAD9M10), EC 4.2.1.59
   9-methyl-3-hydroxy-decanoyl-ACP => 9-methyl-trans-dec-2-enoyl-ACP + H2O  (cytoplasm)

14. 9mtdec2eACP[c][e]:nad[c]P+ oxidoreductase (A-specific (EAR9M10), EC 1.3.1.10
   9-methyl-trans-dec-2-enoyl-ACP + H+ + NADPH => 9-methyl-decanoyl-ACP + NADP+  (cytoplasm)
   Genes: ERR2221296.contigs.RAST.CDS.90 or ERR2221296.contigs.RAST.CDS.18

15. 9-methyl-decanoyl-ACPmalonyl-[acyl-carrier-protein] C-acyltransferase (decarboxylating) (3OAS9M10), EC 2.3.1.41
   9-methyl-decanoyl-ACP + H+ + Malonyl-[acyl-carrier protein] => 11-methyl-3-oxo-dodecanoyl-ACP + acyl carrier protein + CO2  (cytoplasm)
   Genes: ERR2221296.contigs.RAST.CDS.1636 and (ERR2221296.contigs.RAST.CDS.1662 or ERR2221296.contigs.RAST.CDS.1631)

16. 11-methyl-3-oxo-dodecanoyl-ACPNADP+ oxidoreductase (3OAR11M12), EC 1.1.1.100
   11-methyl-3-oxo-dodecanoyl-ACP + H+ + NADPH <=> 11-methyl-3-hydroxy-dodecanoyl-ACP + NADP+  (cytoplasm)
   Genes: ERR2221296.contigs.RAST.CDS.1635

17. 11-methyl-3-hydroxy-dodecanoyl-ACP hydro-lyase (3HAD11M12), EC 4.2.1.59
   11-methyl-3-hydroxy-dodecanoyl-ACP => 11-methyl-trans-dodec-2-enoyl-ACP + H2O  (cytoplasm)

18. 11mtddec2eACP[c][e]:nad[c]P+ oxidoreductase (A-specific) (EAR11M12), EC 1.3.1.10
   11-methyl-trans-dodec-2-enoyl-ACP + H+ + NADPH => 11-methyl-dodecanoyl-ACP + NADP+  (cytoplasm)
   Genes: ERR2221296.contigs.RAST.CDS.90 or ERR2221296.contigs.RAST.CDS.18

19. 11-methyl-dodecanoyl-ACPmalonyl-[acyl-carrier-protein] C-acyltransferase (decarboxylating) (3OAS11M12), EC 2.3.1.41
   11-methyl-dodecanoyl-ACP + H+ + Malonyl-[acyl-carrier protein] => 13-methyl-3-oxo-tetra-decanoyl-ACP + acyl carrier protein + CO2  (cytoplasm)
   Genes: (ERR2221296.contigs.RAST.CDS.1662 or ERR2221296.contigs.RAST.CDS.1631) and ERR2221296.contigs.RAST.CDS.1636

20. 13-methyl-3-oxo-tetra-decanoyl-ACPNADP+ oxidoreductase (3OAR13M14), EC 1.1.1.100
   13-methyl-3-oxo-tetra-decanoyl-ACP + H+ + NADPH <=> 13-methyl-3-hydroxy-tetra-decanoyl-ACP + NADP+  (cytoplasm)
   Genes: ERR2221296.contigs.RAST.CDS.1635

21. 13-methyl-3-hydroxy-tetra-decanoyl-ACP hydro-lyase (3HAD13M14), EC 4.2.1.59
   13-methyl-3-hydroxy-tetra-decanoyl-ACP => 13-methyl-trans-tetra-dec-2-enoyl-ACP + H2O  (cytoplasm)

22. 13mtmrs2eACP[c][e]:nad[c]P+ oxidoreductase (A-specific) (EAR13M14), EC 1.3.1.10
   13-methyl-trans-tetra-dec-2-enoyl-ACP + H+ + NADPH => 13-methyl-tetra-decanoyl-ACP + NADP+  (cytoplasm)
   Genes: ERR2221296.contigs.RAST.CDS.18 or ERR2221296.contigs.RAST.CDS.90

23. 13-methyl-tetra-decanoyl-ACPmalonyl-[acyl-carrier-protein] C-acyltransferase (decarboxylating) (3OAS13M14), EC 2.3.1.41
   13-methyl-tetra-decanoyl-ACP + H+ + Malonyl-[acyl-carrier protein] => 15-methyl-3-oxo-hexa-decanoyl-ACP + acyl carrier protein + CO2  (cytoplasm)
   Genes: (ERR2221296.contigs.RAST.CDS.1662 or ERR2221296.contigs.RAST.CDS.1631) and ERR2221296.contigs.RAST.CDS.1636

24. 15-methyl-3-oxo-hexa-decanoyl-ACPNADP+ oxidoreductase (3OAR15M16), EC 1.1.1.100
   15-methyl-3-oxo-hexa-decanoyl-ACP + H+ + NADPH <=> 15-methyl-3-hydroxy-hexa-decanoyl-ACP + NADP+  (cytoplasm)
   Genes: ERR2221296.contigs.RAST.CDS.1635

25. 15-methyl-3-hydroxy-hexa-decanoyl-ACP hydro-lyase (3HAD15M16), EC 4.2.1.59
   15-methyl-3-hydroxy-hexa-decanoyl-ACP => 15-methyl-trans-hexa-dec-2-enoyl-ACP + H2O  (cytoplasm)

26. 15mtpalm2eACP[c][e]:nad[c]P+ oxidoreductase (A-specific) (EAR15M16), EC 1.3.1.10
   15-methyl-trans-hexa-dec-2-enoyl-ACP + H+ + NADPH => 15-methyl-hexa-decanoyl-ACP + NADP+  (cytoplasm)
   Genes: ERR2221296.contigs.RAST.CDS.90 or ERR2221296.contigs.RAST.CDS.18

27. 4-methyl-3-oxo-hexanoyl-ACPmalonyl-[acyl-carrier-protein] C-acyltransferase (decarboxylating) (3OAS4M3O6), EC 2.3.1.41
   2-methylbutanoyl-ACP,2-methylbutyryl-ACP + H+ + Malonyl-[acyl-carrier protein] => 4-methyl-3-oxo-hexanoyl-ACP + acyl carrier protein + CO2  (cytoplasm)
   Genes: (ERR2221296.contigs.RAST.CDS.1631 or ERR2221296.contigs.RAST.CDS.1662) and ERR2221296.contigs.RAST.CDS.1636

28. 4-methyl-3-oxo-hexanoyl-ACPNADP+ oxidoreductase (3OAR4M6), EC 1.1.1.100
   4-methyl-3-oxo-hexanoyl-ACP + H+ + NADPH <=> 4-methyl-3-hydroxy-hexanoyl-ACP + NADP+  (cytoplasm)
   Genes: ERR2221296.contigs.RAST.CDS.1635

29. 4-methyl-3-hydroxy-hexanoyl-ACP hydro-lyase (3HAD4M6), EC 4.2.1.59
   4-methyl-3-hydroxy-hexanoyl-ACP => 4-methyl-trans-hex-2-enoyl-ACP + H2O  (cytoplasm)

30. 4mthex2eACP[c][e]:nad[c]P+ oxidoreductase (A-specific) (EAR4M6), EC 1.3.1.10
   4-methyl-trans-hex-2-enoyl-ACP + H+ + NADPH => 4-methyl-hexanoyl-ACP + NADP+  (cytoplasm)
   Genes: ERR2221296.contigs.RAST.CDS.90 or ERR2221296.contigs.RAST.CDS.18

31. 4-methyl-hexanoyl-ACPmalonyl-[acyl-carrier-protein] C-acyltransferase (decarboxylating) (3OAS4M6), EC 2.3.1.41
   4-methyl-hexanoyl-ACP + H+ + Malonyl-[acyl-carrier protein] => 6-methyl-3-oxo-octanoyl-ACP + acyl carrier protein + CO2  (cytoplasm)
   Genes: (ERR2221296.contigs.RAST.CDS.1631 or ERR2221296.contigs.RAST.CDS.1662) and ERR2221296.contigs.RAST.CDS.1636

32. 6-methyl-3-oxo-octanoyl-ACPNADP+ oxidoreductase (3OAR6M8), EC 1.1.1.100
   6-methyl-3-oxo-octanoyl-ACP + H+ + NADPH <=> 6-methyl-3-hydroxy-octanoyl-ACP + NADP+  (cytoplasm)
   Genes: ERR2221296.contigs.RAST.CDS.1635

33. 6-methyl-3-hydroxy-octanoyl-ACP hydro-lyase (3HAD6M8), EC 4.2.1.59
   6-methyl-3-hydroxy-octanoyl-ACP => 6-methyl-trans-oct-2-enoyl-ACP + H2O  (cytoplasm)

34. 6mtoct2eACP[c][e]:nad[c]P+ oxidoreductase (A-specific) (EAR6M8), EC 1.3.1.10
   6-methyl-trans-oct-2-enoyl-ACP + H+ + NADPH => 6-methyl-octanoyl-ACP + NADP+  (cytoplasm)
   Genes: ERR2221296.contigs.RAST.CDS.90 or ERR2221296.contigs.RAST.CDS.18

35. 6-methyl-octanoyl-ACPmalonyl-[acyl-carrier-protein] C-acyltransferase (decarboxylating) (3OAS6M8), EC 2.3.1.41
   6-methyl-octanoyl-ACP + H+ + Malonyl-[acyl-carrier protein] => 8-methyl-3-oxo-decanoyl-ACP + acyl carrier protein + CO2  (cytoplasm)
   Genes: ERR2221296.contigs.RAST.CDS.1636 and (ERR2221296.contigs.RAST.CDS.1631 or ERR2221296.contigs.RAST.CDS.1662)

36. 8-methyl-3-oxo-decanoyl-ACPNADP+ oxidoreductase (3OAR8M10), EC 1.1.1.100
   8-methyl-3-oxo-decanoyl-ACP + H+ + NADPH <=> 8-methyl-3-hydroxy-decanoyl-ACP + NADP+  (cytoplasm)
   Genes: ERR2221296.contigs.RAST.CDS.1635

37. 8-methyl-3-hydroxy-decanoyl-ACP hydro-lyase (3HAD8M10), EC 4.2.1.59
   8-methyl-3-hydroxy-decanoyl-ACP => 8-methyl-trans-dec-2-enoyl-ACP + H2O  (cytoplasm)

38. 8mtdec2eACP[c][e]:nad[c]P+ oxidoreductase (A-specific) (EAR8M10), EC 1.3.1.10
   8-methyl-trans-dec-2-enoyl-ACP + H+ + NADPH => 8-methyl-decanoyl-ACP + NADP+  (cytoplasm)
   Genes: ERR2221296.contigs.RAST.CDS.90 or ERR2221296.contigs.RAST.CDS.18

39. 8-methyl-decanoyl-ACPmalonyl-[acyl-carrier-protein] C-acyltransferase (decarboxylating) (3OAS8M10), EC 2.3.1.41
   8-methyl-decanoyl-ACP + H+ + Malonyl-[acyl-carrier protein] => 10-methyl-3-oxo-dodecanoyl-ACP + acyl carrier protein + CO2  (cytoplasm)
   Genes: (ERR2221296.contigs.RAST.CDS.1631 or ERR2221296.contigs.RAST.CDS.1662) and ERR2221296.contigs.RAST.CDS.1636

40. 10-methyl-3-oxo-dodecanoyl-ACPNADP+ oxidoreductase (3OAR10M12), EC 1.1.1.100
   10-methyl-3-oxo-dodecanoyl-ACP + H+ + NADPH <=> 10-methyl-3-hydroxy-dodecanoyl-ACP + NADP+  (cytoplasm)
   Genes: ERR2221296.contigs.RAST.CDS.1635

41. 10-methyl-3-hydroxy-dodecanoyl-ACP hydro-lyase (3HAD10M12), EC 4.2.1.59
   10-methyl-3-hydroxy-dodecanoyl-ACP => 10-methyl-trans-dodec-2-enoyl-ACP + H2O  (cytoplasm)

42. 10mtddec2eACP[c][e]:nad[c]P+ oxidoreductase (A-specific) (EAR10M12), EC 1.3.1.10
   10-methyl-trans-dodec-2-enoyl-ACP + H+ + NADPH => 10-methyl-dodecanoyl-ACP + NADP+  (cytoplasm)
   Genes: ERR2221296.contigs.RAST.CDS.18 or ERR2221296.contigs.RAST.CDS.90

43. 10-methyl-dodecanoyl-ACPmalonyl-[acyl-carrier-protein] C-acyltransferase (decarboxylating) (3OAS10M12), EC 2.3.1.41
   10-methyl-dodecanoyl-ACP + H+ + Malonyl-[acyl-carrier protein] => 12-methyl-3-oxo-tetra-decanoyl-ACP + acyl carrier protein + CO2  (cytoplasm)
   Genes: ERR2221296.contigs.RAST.CDS.1636 and (ERR2221296.contigs.RAST.CDS.1631 or ERR2221296.contigs.RAST.CDS.1662)

44. 12-methyl-3-oxo-tetra-decanoyl-ACPNADP+ oxidoreductase (3OAR12M14), EC 1.1.1.100
   12-methyl-3-oxo-tetra-decanoyl-ACP + H+ + NADPH <=> 12-methyl-3-hydroxy-tetra-decanoyl-ACP + NADP+  (cytoplasm)
   Genes: ERR2221296.contigs.RAST.CDS.1635

45. 12-methyl-3-hydroxy-tetra-decanoyl-ACP hydro-lyase (3HAD12M14), EC 4.2.1.59
   12-methyl-3-hydroxy-tetra-decanoyl-ACP => 12-methyl-trans-tetra-dec-2-enoyl-ACP + H2O  (cytoplasm)

46. 12mtmrs2eACP[c][e]:nad[c]P+ oxidoreductase (A-specific) (EAR12M14), EC 1.3.1.10
   12-methyl-trans-tetra-dec-2-enoyl-ACP + H+ + NADPH => 12-methyl-tetra-decanoyl-ACP + NADP+  (cytoplasm)
   Genes: ERR2221296.contigs.RAST.CDS.90 or ERR2221296.contigs.RAST.CDS.18

47. 12-methyl-tetra-decanoyl-ACPmalonyl-[acyl-carrier-protein] C-acyltransferase (decarboxylating) (3OAS12M14), EC 2.3.1.41
   12-methyl-tetra-decanoyl-ACP + H+ + Malonyl-[acyl-carrier protein] => 14-methyl-3-oxo-hexa-decanoyl-ACP + acyl carrier protein + CO2  (cytoplasm)
   Genes: ERR2221296.contigs.RAST.CDS.1636 and (ERR2221296.contigs.RAST.CDS.1631 or ERR2221296.contigs.RAST.CDS.1662)

48. 14-methyl-3-oxo-hexa-decanoyl-ACPNADP+ oxidoreductase (3OAR14M16), EC 1.1.1.100
   14-methyl-3-oxo-hexa-decanoyl-ACP + H+ + NADPH <=> 14-methyl-3-hydroxy-hexa-decanoyl-ACP + NADP+  (cytoplasm)
   Genes: ERR2221296.contigs.RAST.CDS.1635

49. 14-methyl-3-hydroxy-hexa-decanoyl-ACP hydro-lyase (3HAD14M16), EC 4.2.1.59
   14-methyl-3-hydroxy-hexa-decanoyl-ACP => 14-methyl-trans-hexa-dec-2-enoyl-ACP + H2O  (cytoplasm)

50. 14mtpalm2eACP[c][e]:nad[c]P+ oxidoreductase (A-specific) (EAR14M16), EC 1.3.1.10
   14-methyl-trans-hexa-dec-2-enoyl-ACP + H+ + NADPH => 14-methyl-hexa-decanoyl-ACP + NADP+  (cytoplasm)
   Genes: ERR2221296.contigs.RAST.CDS.90 or ERR2221296.contigs.RAST.CDS.18

51. 10mtundec2eACP[c][e]:nad[c]P+ oxidoreductase (A-specific) (EAR10M11), EC 1.3.1.10
   10-methyl-trans-undec-2-enoyl-ACP + H+ + NADPH => 10-methyl-undecanoyl-ACP + NADP+  (cytoplasm)
   Genes: ERR2221296.contigs.RAST.CDS.18 or ERR2221296.contigs.RAST.CDS.90

52. 10-methyl-undecanoyl-ACPmalonyl-[acyl-carrier-protein] C-acyltransferase (decarboxylating) (3OAS10M11), EC 2.3.1.41
   10-methyl-undecanoyl-ACP + H+ + Malonyl-[acyl-carrier protein] => 12-methyl-3-oxo-tridecanoyl-ACP + acyl carrier protein + CO2  (cytoplasm)
   Genes: ERR2221296.contigs.RAST.CDS.1636 and (ERR2221296.contigs.RAST.CDS.1631 or ERR2221296.contigs.RAST.CDS.1662)

53. 12-methyl-3-oxo-tridecanoyl-ACPNADP+ oxidoreductase (3OAR12M13), EC 1.1.1.100
   12-methyl-3-oxo-tridecanoyl-ACP + H+ + NADPH <=> 12-methyl-3-hydroxy-tridecanoyl-ACP + NADP+  (cytoplasm)
   Genes: ERR2221296.contigs.RAST.CDS.1635

54. 12mttritec2eACP[c][e]:nad[c]P+ oxidoreductase (A-specific) (EAR12M13), EC 1.3.1.10
   12-methyl-trans-tridec-2-enoyl-ACP + H+ + NADPH => 12-methyl-tridecanoyl-ACP + NADP+  (cytoplasm)
   Genes: ERR2221296.contigs.RAST.CDS.90 or ERR2221296.contigs.RAST.CDS.18

55. 12-methyl-tridecanoyl-ACPmalonyl-[acyl-carrier-protein] C-acyltransferase (decarboxylating) (3OAS12M13), EC 2.3.1.41
   12-methyl-tridecanoyl-ACP + H+ + Malonyl-[acyl-carrier protein] => 14-methyl-3-oxo-pentadecanoyl-ACP + acyl carrier protein + CO2  (cytoplasm)
   Genes: (ERR2221296.contigs.RAST.CDS.1662 or ERR2221296.contigs.RAST.CDS.1631) and ERR2221296.contigs.RAST.CDS.1636

56. 14-methyl-3-oxo-pentadecanoyl-ACPNADP+ oxidoreductase (3OAR14M15), EC 1.1.1.100
   14-methyl-3-oxo-pentadecanoyl-ACP + H+ + NADPH <=> 14-methyl-3-hydroxy-pentadecanoyl-ACP + NADP+  (cytoplasm)
   Genes: ERR2221296.contigs.RAST.CDS.1635

57. 14mtpentdec2eACP[c][e]:nad[c]P+ oxidoreductase (A-specific) (EAR14M15), EC 1.3.1.10
   14-methyl-trans-pentadec-2-enoyl-ACP + H+ + NADPH => 14-methyl-pentadecanoyl-ACP + NADP+  (cytoplasm)
   Genes: ERR2221296.contigs.RAST.CDS.90 or ERR2221296.contigs.RAST.CDS.18

58. 4mtpent2eACP[c][e]:nad[c]P+ oxidoreductase (A-specific) (EAR4M5), EC 1.3.1.10
   4-methyl-trans-pent-2-enoyl-ACP + H+ + NADPH => 4-methyl-pentanoyl-ACP + NADP+  (cytoplasm)
   Genes: ERR2221296.contigs.RAST.CDS.18 or ERR2221296.contigs.RAST.CDS.90

59. 4-methyl-pentanoyl-ACPmalonyl-[acyl-carrier-protein] C-acyltransferase (decarboxylating) (3OAS4M5), EC 2.3.1.41
   4-methyl-pentanoyl-ACP + H+ + Malonyl-[acyl-carrier protein] => 6-methyl-3-oxo-heptanoyl-ACP + acyl carrier protein + CO2  (cytoplasm)
   Genes: (ERR2221296.contigs.RAST.CDS.1631 or ERR2221296.contigs.RAST.CDS.1662) and ERR2221296.contigs.RAST.CDS.1636

60. 6-methyl-3-oxo-heptanoyl-ACPNADP+ oxidoreductase (3OAR6M7), EC 1.1.1.100
   6-methyl-3-oxo-heptanoyl-ACP + H+ + NADPH <=> 6-methyl-3-hydroxy-heptanoyl-ACP + NADP+  (cytoplasm)
   Genes: ERR2221296.contigs.RAST.CDS.1635

61. 6mthept2eACP[c][e]:nad[c]P+ oxidoreductase (A-specific) (EAR6M7), EC 1.3.1.10
   6-methyl-trans-hept-2-enoyl-ACP + H+ + NADPH => 6-methyl-heptanoyl-ACP + NADP+  (cytoplasm)
   Genes: ERR2221296.contigs.RAST.CDS.90 or ERR2221296.contigs.RAST.CDS.18

62. 6-methyl-heptanoyl-ACPmalonyl-[acyl-carrier-protein] C-acyltransferase (decarboxylating) (3OAS6M7), EC 2.3.1.41
   6-methyl-heptanoyl-ACP + H+ + Malonyl-[acyl-carrier protein] => 8-methyl-3-oxo-nonanoyl-ACP + acyl carrier protein + CO2  (cytoplasm)
   Genes: (ERR2221296.contigs.RAST.CDS.1662 or ERR2221296.contigs.RAST.CDS.1631) and ERR2221296.contigs.RAST.CDS.1636

63. 8-methyl-3-oxo-nonanoyl-ACPNADP+ oxidoreductase (3OAR8M9), EC 1.1.1.100
   8-methyl-3-oxo-nonanoyl-ACP + H+ + NADPH <=> 8-methyl-3-hydroxy-nonanoyl-ACP + NADP+  (cytoplasm)
   Genes: ERR2221296.contigs.RAST.CDS.1635

64. 8mtnon2eACP[c][e]:nad[c]P+ oxidoreductase (A-specific) (EAR8M9), EC 1.3.1.10
   8-methyl-trans-non-2-enoyl-ACP + H+ + NADPH => 8-methyl-nonanoyl-ACP + NADP+  (cytoplasm)
   Genes: ERR2221296.contigs.RAST.CDS.18 or ERR2221296.contigs.RAST.CDS.90

65. 8-methyl-nonanoyl-ACPmalonyl-[acyl-carrier-protein] C-acyltransferase (decarboxylating) (3OAS8M9), EC 2.3.1.41
   8-methyl-nonanoyl-ACP + H+ + Malonyl-[acyl-carrier protein] => 10-methyl-3-oxo-undecanoyl-ACP + acyl carrier protein + CO2  (cytoplasm)
   Genes: (ERR2221296.contigs.RAST.CDS.1631 or ERR2221296.contigs.RAST.CDS.1662) and ERR2221296.contigs.RAST.CDS.1636

66. 10-methyl-3-oxo-undecanoyl-ACPNADP+ oxidoreductase (3OAR10M11), EC 1.1.1.100
   10-methyl-3-oxo-undecanoyl-ACP + H+ + NADPH <=> 10-methyl-3-hydroxy-undecanoyl-ACP + NADP+  (cytoplasm)
   Genes: ERR2221296.contigs.RAST.CDS.1635

67. 3-hydroxyacyl-CoA dehydrogenase (acetoacetyl-CoA) (HACD1), EC 1.1.1.35
   Acetoacetyl-CoA + H+ + NADH <=> (S)-3-hydroxybutanoyl-CoA(4-) + NAD+  (cytoplasm)
   Genes: unknown gene and ERR2221296.contigs.RAST.CDS.541

68. 3-hydroxyacyl-CoA dehydrogenase (3-oxohexanoyl-CoA) (HACD2), EC 1.1.1.35
   3-Oxohexanoyl-CoA + H+ + NADH <=> (S)-3-Hydroxyhexanoyl-CoA + NAD+  (cytoplasm)
   Genes: ERR2221296.contigs.RAST.CDS.541 and unknown gene

69. 3-hydroxyacyl-CoA dehydrogenase (3-oxooctanoyl-CoA) (HACD3), EC 1.1.1.35
   3-Oxooctanoyl-CoA + H+ + NADH <=> (S)-3-Hydroxyoctanoyl-CoA + NAD+  (cytoplasm)
   Genes: ERR2221296.contigs.RAST.CDS.541 and unknown gene

70. 3-hydroxyacyl-CoA dehydrogenase (3-oxodecanoyl-CoA) (HACD4), EC 1.1.1.35
   3-Oxodecanoyl-CoA + H+ + NADH <=> (S)-3-Hydroxydecanoyl-CoA + NAD+  (cytoplasm)
   Genes: unknown gene and ERR2221296.contigs.RAST.CDS.541

71. 3-hydroxyacyl-CoA dehydrogenase (3-oxododecanoyl-CoA) (HACD5), EC 1.1.1.35
   3-Oxododecanoyl-CoA + H+ + NADH <=> (S)-3-Hydroxydodecanoyl-CoA + NAD+  (cytoplasm)
   Genes: unknown gene and ERR2221296.contigs.RAST.CDS.541

72. 3-hydroxyacyl-CoA dehydrogenase (3-oxotetradecanoyl-CoA) (HACD6), EC 1.1.1.35
   3-Oxotetradecanoyl-CoA + H+ + NADH <=> (S)-3-Hydroxytetradecanoyl-CoA + NAD+  (cytoplasm)
   Genes: unknown gene and ERR2221296.contigs.RAST.CDS.541

73. 3-hydroxyacyl-CoA dehydrogenase (3-oxohexadecanoyl-CoA) (HACD7), EC 1.1.1.35
   3-oxopalmitoyl-CoA(4-) + H+ + NADH <=> (S)-3-Hydroxyhexadecanoyl-CoA + NAD+  (cytoplasm)
   Genes: unknown gene and ERR2221296.contigs.RAST.CDS.541

74. 3-hydroxyacyl-CoA dehydrogenase (2-Methylacetoacetyl-CoA) (HACD9), EC 1.1.1.35
   (2S,3S)-3-hydroxy-2-methylbutanoyl-CoA(4-) + NAD+ <=> 2-methylacetoacetyl-CoA(4-) + H+ + NADH  (cytoplasm)
   Genes: unknown gene and ERR2221296.contigs.RAST.CDS.541

75. 3-hydroxyadipyl-CoA dehydrogenase (NADH) (HADPCOADH3), EC 1.1.1.35
   (3S)-3-Hydroxyadipyl-CoA + NAD+ => H+ + NADH + 3-Oxoadipyl-CoA  (cytoplasm)
   Genes: ERR2221296.contigs.RAST.CDS.541 and unknown gene

76. beta-ketoacyl-ACP synthase (KAS14), EC 2.3.1.41
   Acetyl-ACP + H+ + Malonyl-[acyl-carrier protein] => acyl carrier protein + Acetoacetyl-ACP + CO2  (cytoplasm)
   Genes: ERR2221296.contigs.RAST.CDS.1636 and (ERR2221296.contigs.RAST.CDS.1662 or ERR2221296.contigs.RAST.CDS.1631)

77. 3-oxoacyl-[acyl-carrier-protein] reductase (n-C4:0) (3OAR40), EC 1.1.1.100
   Acetoacetyl-ACP + H+ + NADPH <=> (3R)-3-Hydroxyacyl-[acyl-carrier protein] + NADP+  (cytoplasm)
   Genes: ERR2221296.contigs.RAST.CDS.1635

78. 3-hydroxyacyl-[acyl-carrier-protein] dehydratase (n-C4:0) (3HAD40), EC 4.2.1.59
   (3R)-3-Hydroxyacyl-[acyl-carrier protein] => But-2-enoyl-[acyl-carrier protein] + H2O  (cytoplasm)

79. enoyl-[acyl-carrier-protein] reductase (NADPH) (n-C4:0) (EAR40y), EC 1.3.1.10
   But-2-enoyl-[acyl-carrier protein] + H+ + NADPH => Butyryl-ACP (n-C4:0ACP) + NADP+  (cytoplasm)
   Genes: ERR2221296.contigs.RAST.CDS.18 or ERR2221296.contigs.RAST.CDS.90

80. 3-oxoacyl-[acyl-carrier-protein] synthase (n-C6:0) (3OAS60), EC 2.3.1.41
   Butyryl-ACP (n-C4:0ACP) + H+ + Malonyl-[acyl-carrier protein] => 3-Oxohexanoyl-[acyl-carrier protein] + acyl carrier protein + CO2  (cytoplasm)
   Genes: (ERR2221296.contigs.RAST.CDS.1662 or ERR2221296.contigs.RAST.CDS.1631) and ERR2221296.contigs.RAST.CDS.1636

81. 3-oxoacyl-[acyl-carrier-protein] reductase (n-C6:0) (3OAR60), EC 1.1.1.100
   3-Oxohexanoyl-[acyl-carrier protein] + H+ + NADPH <=> (R)-3-Hydroxyhexanoyl-[acyl-carrier protein] + NADP+  (cytoplasm)
   Genes: ERR2221296.contigs.RAST.CDS.1635

82. 3-hydroxyacyl-[acyl-carrier-protein] dehydratase (n-C6:0) (3HAD60), EC 4.2.1.59
   (R)-3-Hydroxyhexanoyl-[acyl-carrier protein] => H2O + trans-Hex-2-enoyl-[acyl-carrier protein]  (cytoplasm)

83. enoyl-[acyl-carrier-protein] reductase (NADPH) (n-C6:0) (EAR60y), EC 1.3.1.10
   H+ + NADPH + trans-Hex-2-enoyl-[acyl-carrier protein] => Hexanoyl-ACP (n-C6:0ACP) + NADP+  (cytoplasm)
   Genes: ERR2221296.contigs.RAST.CDS.90 or ERR2221296.contigs.RAST.CDS.18

84. 3-oxoacyl-[acyl-carrier-protein] synthase (n-C8:0) (3OAS80), EC 2.3.1.41
   H+ + Hexanoyl-ACP (n-C6:0ACP) + Malonyl-[acyl-carrier protein] => 3-Oxooctanoyl-[acyl-carrier protein] + acyl carrier protein + CO2  (cytoplasm)
   Genes: (ERR2221296.contigs.RAST.CDS.1631 or ERR2221296.contigs.RAST.CDS.1662) and ERR2221296.contigs.RAST.CDS.1636

85. 3-oxoacyl-[acyl-carrier-protein] reductase (n-C8:0) (3OAR80), EC 1.1.1.100
   3-Oxooctanoyl-[acyl-carrier protein] + H+ + NADPH <=> (R)-3-Hydroxyoctanoyl-[acyl-carrier protein] + NADP+  (cytoplasm)
   Genes: ERR2221296.contigs.RAST.CDS.1635

86. 3-hydroxyacyl-[acyl-carrier-protein] dehydratase (n-C8:0) (3HAD80), EC 4.2.1.59
   (R)-3-Hydroxyoctanoyl-[acyl-carrier protein] => H2O + trans-Oct-2-enoyl-[acyl-carrier protein]  (cytoplasm)

87. enoyl-[acyl-carrier-protein] reductase (NADPH) (n-C8:0) (EAR80y), EC 1.3.1.10
   H+ + NADPH + trans-Oct-2-enoyl-[acyl-carrier protein] => NADP+ + Octanoyl-ACP (n-C8:0ACP)  (cytoplasm)
   Genes: ERR2221296.contigs.RAST.CDS.18 or ERR2221296.contigs.RAST.CDS.90

88. 3-oxoacyl-[acyl-carrier-protein] synthase (n-C10:0) (3OAS100), EC 2.3.1.41
   H+ + Malonyl-[acyl-carrier protein] + Octanoyl-ACP (n-C8:0ACP) => 3-Oxodecanoyl-[acyl-carrier protein] + acyl carrier protein + CO2  (cytoplasm)
   Genes: (ERR2221296.contigs.RAST.CDS.1662 or ERR2221296.contigs.RAST.CDS.1631) and ERR2221296.contigs.RAST.CDS.1636

89. 3-oxoacyl-[acyl-carrier-protein] reductase (n-C10:0) (3OAR100), EC 1.1.1.100
   3-Oxodecanoyl-[acyl-carrier protein] + H+ + NADPH <=> (R)-3-Hydroxydecanoyl-[acyl-carrier protein] + NADP+  (cytoplasm)
   Genes: ERR2221296.contigs.RAST.CDS.1635

90. 3-hydroxyacyl-[acyl-carrier-protein] dehydratase (n-C10:0) (3HAD100), EC 4.2.1.59
   (R)-3-Hydroxydecanoyl-[acyl-carrier protein] => H2O + trans-Dec-2-enoyl-[acyl-carrier protein]  (cytoplasm)

91. enoyl-[acyl-carrier-protein] reductase (NADPH) (n-C10:0) (EAR100y), EC 1.3.1.10
   H+ + NADPH + trans-Dec-2-enoyl-[acyl-carrier protein] => Decanoyl-ACP (n-C10:0ACP) + NADP+  (cytoplasm)
   Genes: ERR2221296.contigs.RAST.CDS.90 or ERR2221296.contigs.RAST.CDS.18

92. 3-oxoacyl-[acyl-carrier-protein] synthase (n-C12:0) (3OAS120), EC 2.3.1.41
   Decanoyl-ACP (n-C10:0ACP) + H+ + Malonyl-[acyl-carrier protein] => 3-Oxododecanoyl-[acyl-carrier protein] + acyl carrier protein + CO2  (cytoplasm)
   Genes: ERR2221296.contigs.RAST.CDS.1636 and (ERR2221296.contigs.RAST.CDS.1662 or ERR2221296.contigs.RAST.CDS.1631)

93. 3-oxoacyl-[acyl-carrier-protein] reductase (n-C12:0) (3OAR120), EC 1.1.1.100
   3-Oxododecanoyl-[acyl-carrier protein] + H+ + NADPH <=> (R)-3-Hydroxydodecanoyl-[acyl-carrier protein] + NADP+  (cytoplasm)
   Genes: ERR2221296.contigs.RAST.CDS.1635

94. 3-hydroxyacyl-[acyl-carrier-protein] dehydratase (n-C12:0) (3HAD120), EC 4.2.1.59
   (R)-3-Hydroxydodecanoyl-[acyl-carrier protein] => H2O + trans-Dodec-2-enoyl-[acyl-carrier protein]  (cytoplasm)

95. enoyl-[acyl-carrier-protein] reductase (NADPH) (n-C12:0) (EAR120y), EC 1.3.1.10
   H+ + NADPH + trans-Dodec-2-enoyl-[acyl-carrier protein] => Dodecanoyl-ACP (n-C12:0ACP) + NADP+  (cytoplasm)
   Genes: ERR2221296.contigs.RAST.CDS.90 or ERR2221296.contigs.RAST.CDS.18

96. 3-oxoacyl-[acyl-carrier-protein] synthase (n-C14:0) (3OAS140), EC 2.3.1.41
   Dodecanoyl-ACP (n-C12:0ACP) + H+ + Malonyl-[acyl-carrier protein] => 3-Oxotetradecanoyl-[acyl-carrier protein] + acyl carrier protein + CO2  (cytoplasm)
   Genes: (ERR2221296.contigs.RAST.CDS.1631 or ERR2221296.contigs.RAST.CDS.1662) and ERR2221296.contigs.RAST.CDS.1636

97. 3-oxoacyl-[acyl-carrier-protein] reductase (n-C14:0) (3OAR140), EC 1.1.1.100
   3-Oxotetradecanoyl-[acyl-carrier protein] + H+ + NADPH <=> (R)-3-Hydroxytetradecanoyl-[acyl-carrier protein] + NADP+  (cytoplasm)
   Genes: ERR2221296.contigs.RAST.CDS.1635

98. 3-hydroxyacyl-[acyl-carrier-protein] dehydratase (n-C14:0) (3HAD140), EC 4.2.1.59
   (R)-3-Hydroxytetradecanoyl-[acyl-carrier protein] => H2O + trans-Tetradec-2-enoyl-[acyl-carrier protein]  (cytoplasm)

99. enoyl-[acyl-carrier-protein] reductase (NADPH) (n-C14:0) (EAR140y), EC 1.3.1.10
   H+ + NADPH + trans-Tetradec-2-enoyl-[acyl-carrier protein] => Myristoyl-ACP (n-C14:0ACP) + NADP+  (cytoplasm)
   Genes: ERR2221296.contigs.RAST.CDS.18 or ERR2221296.contigs.RAST.CDS.90

100. 3-oxoacyl-[acyl-carrier-protein] synthase (n-C16:0) (3OAS160), EC 2.3.1.41
   H+ + Malonyl-[acyl-carrier protein] + Myristoyl-ACP (n-C14:0ACP) => 3-Oxohexadecanoyl-[acyl-carrier protein] + acyl carrier protein + CO2  (cytoplasm)
   Genes: ERR2221296.contigs.RAST.CDS.1636 and (ERR2221296.contigs.RAST.CDS.1631 or ERR2221296.contigs.RAST.CDS.1662)

101. 3-oxoacyl-[acyl-carrier-protein] reductase (n-C16:0) (3OAR160), EC 1.1.1.100
   3-Oxohexadecanoyl-[acyl-carrier protein] + H+ + NADPH <=> R-3-hydroxypalmitoyl-[acyl-carrier protein] + NADP+  (cytoplasm)
   Genes: ERR2221296.contigs.RAST.CDS.1635

102. 3-hydroxyacyl-[acyl-carrier-protein] dehydratase (n-C16:0) (3HAD160), EC 4.2.1.59
   R-3-hydroxypalmitoyl-[acyl-carrier protein] => H2O + trans-Hexadec-2-enoyl-[acyl-carrier protein]  (cytoplasm)

103. enoyl-[acyl-carrier-protein] reductase (NADPH) (n-C16:0) (EAR160y), EC 1.3.1.10
   H+ + NADPH + trans-Hexadec-2-enoyl-[acyl-carrier protein] => NADP+ + Palmitoyl-ACP (n-C16:0ACP)  (cytoplasm)
   Genes: ERR2221296.contigs.RAST.CDS.90 or ERR2221296.contigs.RAST.CDS.18

104. 3-oxoacyl-[acyl-carrier-protein] synthase (n-C18:0) (3OAS180), EC 2.3.1.41
   H+ + Malonyl-[acyl-carrier protein] + Palmitoyl-ACP (n-C16:0ACP) => 3-Oxooctadecanoyl-[acyl-carrier protein] + acyl carrier protein + CO2  (cytoplasm)
   Genes: (ERR2221296.contigs.RAST.CDS.1631 or ERR2221296.contigs.RAST.CDS.1662) and ERR2221296.contigs.RAST.CDS.1636

105. 3-oxoacyl-[acyl-carrier-protein] reductase (n-C18:0) (3OAR180), EC 1.1.1.100
   3-Oxooctadecanoyl-[acyl-carrier protein] + H+ + NADPH <=> (R)-3-Hydroxyoctadecanoyl-[acyl-carrier protein] + NADP+  (cytoplasm)
   Genes: ERR2221296.contigs.RAST.CDS.1635

106. 3-hydroxyacyl-[acyl-carrier-protein] dehydratase (n-C18:0) (3HAD180), EC 4.2.1.59
   (R)-3-Hydroxyoctadecanoyl-[acyl-carrier protein] => H2O + trans-octadec-2-enoyl-[acyl-carrier protein]  (cytoplasm)

107. enoyl-[acyl-carrier-protein] reductase (NADPH) (n-C18:0) (EAR180y), EC 1.3.1.10
   H+ + NADPH + trans-octadec-2-enoyl-[acyl-carrier protein] => NADP+ + Octadecanoyl-ACP (n-C18:0ACP)  (cytoplasm)
   Genes: ERR2221296.contigs.RAST.CDS.90 or ERR2221296.contigs.RAST.CDS.18